# Protein modification > phosphorylation > protein aspartate phosphatase superfamily > FCP phosphatase families > subcluster D phosphatase

Organism: Malus domestica
Source: MapMan bin assignment (PLAZA 5.0)

Genes assigned to this bin (4):
MD00G1007300 MD00G1007500 MD10G1273900 MD10G1274000

Identifier: 18.4.26.1.2
Parent bin: Protein modification > phosphorylation > protein aspartate phosphatase superfamily > FCP phosphatase families
